sjapgem S.japonica carotenoid curated: type I lipoteichoic acid biosynthesis (S. aureus)
Organism: Saccharina japonica
6 reactions and 33 genes.

1. diacylglycerol kinase
   a 1,2-diacyl-sn-glycerol + ATP => H+ + a 1,2-diacyl-sn-glycerol 3-phosphate + ADP  (cytosol)
   Genes: (SJ16261) or (SJ03368) or (SJ04791) or (SJ12148) or (SJ12057) or (SJ04262)

2. CTP:phosphatidate cytidyltransferase
   CTP + a 1,2-diacyl-sn-glycerol 3-phosphate + H+ => a CDP-diacylglycerol + diphosphate  (cytosol)
   Genes: (SJ12798) or (SJ21593) or (SJ20423) or (SJ12148) or (SJ07612) or (SJ18082) or (SJ03624)

3. CDP-diacylglycerol-glycerol-3-phosphate 3-phosphatidyltransferase
   sn-glycerol 3-phosphate + a CDP-diacylglycerol => H+ + CMP + 1-(3-sn-phosphatidyl)-sn-glycerol 3-phosphate  (cytosol)
   Genes: SJ08733

4. phosphatidylglycerophosphatase
   1-(3-sn-phosphatidyl)-sn-glycerol 3-phosphate + H2O => an L-1-phosphatidyl-sn-glycerol + phosphate  (cytosol)
   Genes: (SJ19931) or (SJ14627)

5. UTP:glucose-1-phosphate uridylyltransferase
   UTP + α-D-glucopyranose 1-phosphate + H+ <=> diphosphate + UDP-α-D-glucose  (cytosol)
   Genes: (SJ06954) or (SJ08662) or (SJ18341) or (SJ10502) or (SJ05850)

6. Diglucosyl diacylglycerol synthase
   a 1,2-diacyl-3-O-(β-D-glucopyranosyl)-sn-glycerol + UDP-α-D-glucose => a 1,2-diacyl-3-O-(β-D-glucopyranosyl-(1->6)-O-β-D-glucopyranosyl)-sn-glycerol + UDP + H+  (cytosol)
   Genes: (SJ21662) or (SJ02934) or (SJ06688) or (SJ19145) or (SJ07490) or (SJ19084) or (SJ13674) or (SJ17513) or (SJ11238) or (SJ17680) or (SJ19257) or (SJ10727) or (SJ18634)